Oxidative phosphorylation - Lagopus muta (rock ptarmigan)
KEGG pathway lmut00190
Organism: Lagopus muta (rock ptarmigan) (Eukaryotes > Animals > Birds > Galliformes)
Genes are placed on KEGG's reference pathway by orthology. The organism may not use every step.
Class: Metabolism > Energy metabolism

## Reactions
  Succinate + Quinone => Fumarate + Hydroquinone. Quinone + Succinate <=> Hydroquinone + Fumarate (R02164, EC 1.3.5.1). Catalysed by succinate dehydrogenase (ubiquinone) flavoprotein subunit: SDHA (125691352); succinate dehydrogenase (ubiquinone) iron-sulfur subunit: SDHB (125703253); succinate dehydrogenase (ubiquinone) cytochrome b560 subunit: SDHC (125685829); succinate dehydrogenase (ubiquinone) membrane anchor subunit: SDHD (125703551).
  Ubiquinone + NADH + H+ => Ubiquinol + NAD+. Ubiquinone + NADH + H+ + 4 H+ <=> Ubiquinol + NAD+ + 4 H+ (R11945, EC 7.1.1.2). Catalysed by NADH-ubiquinone oxidoreductase chain 1: ND1 (31079457); NADH-ubiquinone oxidoreductase chain 2: ND2 (31079460); NADH-ubiquinone oxidoreductase chain 3: ND3 (31079469); NADH-ubiquinone oxidoreductase chain 4: ND4 (31079447); NADH-ubiquinone oxidoreductase chain 4L: ND4L (31079470); NADH-ubiquinone oxidoreductase chain 5: ND5 (31079473); NADH-ubiquinone oxidoreductase chain 6: ND6 (31079475); NADH dehydrogenase (ubiquinone) Fe-S protein 1: NDUFS1 (125697120); NADH dehydrogenase (ubiquinone) Fe-S protein 3: NDUFS3 (125694543); NADH dehydrogenase (ubiquinone) Fe-S protein 7: NDUFS7 (125685066); NADH dehydrogenase (ubiquinone) Fe-S protein 8: NDUFS8 (125695341); NADH dehydrogenase (ubiquinone) flavoprotein 1: NDUFV1 (125695322); NADH dehydrogenase (ubiquinone) flavoprotein 2: NDUFV2 (125690351).
  Ubiquinone + Succinate <=> Ubiquinol + Fumarate (R13223, EC 1.3.5.1). Catalysed by succinate dehydrogenase (ubiquinone) flavoprotein subunit: SDHA; succinate dehydrogenase (ubiquinone) iron-sulfur subunit: SDHB.

## Other genes on the map
  125699364: cytochrome b-c1 complex subunit Rieske, mitochondrial [K00411; EC 7.1.1.8]
  CYTB (31079449): ubiquinol-cytochrome c reductase cytochrome b subunit [K00412]
  125698811: ubiquinol-cytochrome c reductase core subunit 1 [K00414]
  125701004: ubiquinol-cytochrome c reductase core subunit 2 [K00415]
  125693651: ubiquinol-cytochrome c reductase subunit 6 [K00416]
  125691090: ubiquinol-cytochrome c reductase subunit 7 [K00417]
  125700486: ubiquinol-cytochrome c reductase subunit 8 [K00418]
  125701805: ubiquinol-cytochrome c reductase subunit 9 [K00419]
  125685024: ubiquinol-cytochrome c reductase subunit 10 [K00420]
  PPA2 (125691967): LOW QUALITY PROTEIN: inorganic pyrophosphatase 2, mitochondrial [K01507; EC 3.6.1.1]
  PPA1 (125693615): inorganic pyrophosphatase [K01507; EC 3.6.1.1]
  ATP4B (125700824): potassium-transporting ATPase subunit beta [K01543; EC 7.2.2.19]
  ATP12A (125703758): potassium-transporting ATPase alpha chain 2 [K01544; EC 7.2.2.19]
  ATP8 (31079468): F-type H+-transporting ATPase subunit 8 [K02125]
  ATP6 (31079443): F-type H+-transporting ATPase subunit a [K02126]
  ATP5PB (125684072): F-type H+-transporting ATPase subunit b [K02127]
  ATP5MC1 (125684461): F-type H+-transporting ATPase subunit c [K02128]
  125685507: F-type H+-transporting ATPase subunit c [K02128]
  ATP5MC3 (125697199): F-type H+-transporting ATPase subunit c [K02128]
  ATP5ME (125687106): F-type H+-transporting ATPase subunit e [K02129]
  ATP5MF (125700811): F-type H+-transporting ATPase subunit f [K02130]
  ATP5PF (125703556): F-type H+-transporting ATPase subunit 6 [K02131]
  125686389: F-type H+-transporting ATPase subunit alpha [K02132]
  ATP5F1A (125686950): F-type H+-transporting ATPase subunit alpha [K02132]
  ATP5F1B (125685493): ATP synthase subunit beta, mitochondrial [K02133; EC 7.1.2.2]
  ATP5F1D (125684894): F-type H+-transporting ATPase subunit delta [K02134]
  ATP5F1E (125701034): F-type H+-transporting ATPase subunit epsilon [K02135]
  ATP5F1C (125688166): F-type H+-transporting ATPase subunit gamma [K02136]
  ATP5PO (125697200): F-type H+-transporting ATPase subunit O [K02137]
  ATP5PD (125702195): F-type H+-transporting ATPase subunit d [K02138]
  ATP5MG (125703665): F-type H+-transporting ATPase subunit g [K02140]
  ATP6V1H (125691130): V-type H+-transporting ATPase subunit H [K02144]
  ATP6V1A (125684965): V-type proton ATPase catalytic subunit A [K02145; EC 7.1.2.2]
  125685665: V-type proton ATPase catalytic subunit A-like isoform X1 [K02145; EC 7.1.2.2]
  ATP6V0D2 (125690410): V-type H+-transporting ATPase subunit d [K02146]
  ATP6V0D1 (125699202): V-type H+-transporting ATPase subunit d [K02146]
  ATP6V1B2 (125685264): V-type proton ATPase subunit B, brain isoform [K02147]
  125687775: LOW QUALITY PROTEIN: V-type proton ATPase subunit B-like [K02147]
  ATP6V1C2 (125689881): V-type H+-transporting ATPase subunit C [K02148]
  ATP6V1C1 (125690570): V-type H+-transporting ATPase subunit C [K02148]
  ATP6V1D (125694387): V-type H+-transporting ATPase subunit D [K02149]
  ATP6V1E1 (125690311): V-type H+-transporting ATPase subunit E [K02150]
  ATP6V1G3 (125694204): V-type H+-transporting ATPase subunit G [K02152]
  ATP6V1G1 (125702710): V-type H+-transporting ATPase subunit G [K02152]
  125693103: V-type H+-transporting ATPase subunit e [K02153]
  ATP6V0E1 (125700415): V-type H+-transporting ATPase subunit e [K02153]
  ATP6V0A1 (125684459): V-type proton ATPase 116 kDa subunit a 1 isoform X1 [K02154]
  TCIRG1 (125695305): V-type proton ATPase 116 kDa subunit a 3 [K02154]
  ATP6V0A2 (125701838): V-type proton ATPase 116 kDa subunit a 2 [K02154]
  ATP6V0A4 (125703229): V-type proton ATPase 116 kDa subunit a 4 isoform X1 [K02154]
  ATP6V0C (125700769): V-type H+-transporting ATPase 16kDa proteolipid subunit [K02155]
  COX1 (31079465): cytochrome c oxidase subunit I [K02256; EC 7.1.1.9]
  125702203: protoheme IX farnesyltransferase, mitochondrial [K02257; EC 2.5.1.141]
  125702336: cytochrome c oxidase assembly protein subunit 11 [K02258]
  COX15 (125693101): cytochrome c oxidase assembly protein COX15 homolog [K02259; EC 1.17.99.9]
  125687997: cytochrome c oxidase assembly protein subunit 17 [K02260]
  COX2 (31079467): cytochrome c oxidase subunit 2 [K02261]
  COX3 (31079444): cytochrome c oxidase subunit 3 [K02262]
  125699437: cytochrome c oxidase subunit 4 [K02263]
  125698365: cytochrome c oxidase subunit 5a [K02264]
  125685308: cytochrome c oxidase subunit 5b [K02265]
  125701909: cytochrome c oxidase subunit 6a [K02266]
  125687607: cytochrome c oxidase subunit 6b [K02267]
  125691246: cytochrome c oxidase subunit 6c [K02268]
  125699584: cytochrome c oxidase subunit 7b [K02271]
  125687168: cytochrome c oxidase subunit 7c [K02272]
  ATP6V0B (125693024): V-type H+-transporting ATPase 21kDa proteolipid subunit [K03661]
  125690948: V-type H+-transporting ATPase S1 subunit [K03662]
  NDUFS4 (125686833): NADH dehydrogenase (ubiquinone) Fe-S protein 4 [K03937]
  NDUFS5 (125703956): NADH dehydrogenase (ubiquinone) Fe-S protein 5 [K03938]
  NDUFS6 (125691290): NADH dehydrogenase (ubiquinone) Fe-S protein 6 [K03939]
  NDUFV3 (125687852): NADH dehydrogenase (ubiquinone) flavoprotein 3 [K03944]
  NDUFA1 (125699840): NADH dehydrogenase (ubiquinone) 1 alpha subcomplex subunit 1 [K03945]
  NDUFA2 (125700320): NADH dehydrogenase (ubiquinone) 1 alpha subcomplex subunit 2 [K03946]
  COXFA4L2 (125687630): NADH dehydrogenase (ubiquinone) 1 alpha subcomplex subunit 4 [K03948]
  COXFA4 (125696164): NADH dehydrogenase (ubiquinone) 1 alpha subcomplex subunit 4 [K03948]
  NDUFA5 (125692460): NADH dehydrogenase (ubiquinone) 1 alpha subcomplex subunit 5 [K03949]
  NDUFA6 (125687961): NADH dehydrogenase (ubiquinone) 1 alpha subcomplex subunit 6 [K03950]
  NDUFA7 (125684951): NADH dehydrogenase (ubiquinone) 1 alpha subcomplex subunit 7 [K03951]
  NDUFA8 (125702691): NADH dehydrogenase (ubiquinone) 1 alpha subcomplex subunit 8 [K03952]
  NDUFA9 (125688138): NADH dehydrogenase (ubiquinone) 1 alpha subcomplex subunit 9 [K03953]
  NDUFA10 (125696926): NADH dehydrogenase (ubiquinone) 1 alpha subcomplex subunit 10 [K03954]
  NDUFAB1 (125700733): NADH dehydrogenase (ubiquinone) 1 alpha/beta subcomplex 1, acyl-carrier protein [K03955]
  NDUFA11 (125684819): NADH dehydrogenase (ubiquinone) 1 alpha subcomplex subunit 11 [K03956]
  NDUFB1 (125694929): NADH dehydrogenase (ubiquinone) 1 beta subcomplex subunit 1 [K03957]
  NDUFB2 (125697400): NADH dehydrogenase (ubiquinone) 1 beta subcomplex subunit 2 [K03958]
  NDUFB3 (125696912): NADH dehydrogenase (ubiquinone) 1 beta subcomplex subunit 3 [K03959]
  NDUFB4 (125691813): NADH dehydrogenase (ubiquinone) 1 beta subcomplex subunit 4 [K03960]
  NDUFB5 (125697611): NADH dehydrogenase (ubiquinone) 1 beta subcomplex subunit 5 [K03961]
  NDUFB6 (125700655): NADH dehydrogenase (ubiquinone) 1 beta subcomplex subunit 6 [K03962]
  NDUFB8 (125693422): NADH dehydrogenase (ubiquinone) 1 beta subcomplex subunit 8 [K03964]
  NDUFB9 (125690833): NADH dehydrogenase (ubiquinone) 1 beta subcomplex subunit 9 [K03965]
  NDUFB10 (125700986): NADH dehydrogenase (ubiquinone) 1 beta subcomplex subunit 10 [K03966]
  NDUFC1 (125692470): NADH dehydrogenase (ubiquinone) 1 subunit C1 [K03967]
  NDUFC2 (125693974): NADH dehydrogenase (ubiquinone) 1 subunit C2 [K03968]
  125695713: cytochrome c [K08738]
  NDUFB11 (125687741): NADH dehydrogenase (ubiquinone) 1 beta subcomplex subunit 11 [K11351]
  NDUFA12 (125692906): NADH dehydrogenase (ubiquinone) 1 alpha subcomplex subunit 12 [K11352]
  NDUFA13 (125684917): NADH dehydrogenase (ubiquinone) 1 alpha subcomplex subunit 13 [K11353]
  LHPP (125693919): phospholysine phosphohistidine inorganic pyrophosphate phosphatase isoform X1 [K11725; EC 3.6.1.1, 3.1.3.-]

## Modules complete in this genome
  NADH:ubiquinone oxidoreductase, mitochondria (M00142)
  Succinate dehydrogenase (ubiquinone) (M00148)
  F-type ATPase, eukaryotes (M00158)
